One subsystem of EMBL GEMs Thermorudis peleae KI4, a genome-scale metabolic model of Thermorudis peleae KI4: 11 reactions and 9 genes.
The model file names no subsystems; reactions are grouped by the subsystem or pathway that their identifiers have in BiGG, VMH, KEGG or MetaCyc, so a group may be only a fragment of its pathway.

1. Acetylornithine deacetylase, EC 3.5.1.14, 3.5.1.16
   N2-Acetyl-L-ornithine + H2O => Acetate + L Ornithine  (cytosol)
   Genes: WP_038038812.1

2. Ornithine carbamoyltransferase, EC 2.1.3.3
   Carbamoyl phosphate + L Ornithine <=> L-Citrulline + H+ + Phosphate  (cytosol)
   Genes: WP_038038476.1

3. D alanyl aminopeptidase, EC 3.4.13.22
   D-Alanyl-D-alanine + H2O => 2 D-Alanine  (extracellular space)
   Genes: WP_081886845.1

4. Gamma glutamyltransferase, EC 3.4.19, 3.4.19.13
   Reduced glutathione + H2O <=> Cys-Gly + L-Glutamate  (extracellular space)
   Genes: WP_051914121.1

5. 3 hydroxyisobutyrate dehydrogenase
   Nicotinamide adenine dinucleotide + 3-Hydroxy-2-methylpropanoate => H+ + Nicotinamide adenine dinucleotide - reduced + 2R 2 Methyl 3 oxopropanoate  (cytosol)
   Genes: WP_051913823.1

6. Imidazoleglycerol phosphate dehydratase, EC 4.2.1.19
   D-erythro-1-(Imidazol-4-yl)glycerol 3-phosphate + H+ => H2O + 3-(Imidazol-4-yl)-2-oxopropyl phosphate  (cytosol)
   Genes: WP_038039010.1

7. Histidinol phosphate transaminase, EC 2.6.1.9
   L-Glutamate + 3-(Imidazol-4-yl)-2-oxopropyl phosphate => 2-Oxoglutarate + H+ + L-Histidinol phosphate  (cytosol)

8. Imidazolonepropionase, EC 3.5.2, 3.5.2.7
   H2O + 4-Imidazolone-5-propanoate => N-Formimidoyl-L-glutamate  (cytosol)
   Genes: WP_038039890.1

9. Methylmalonate semialdehyde dehydrogenase  acylating
   Coenzyme A + Nicotinamide adenine dinucleotide + S Methylmalonate semialdehyde => CO2 + Nicotinamide adenine dinucleotide - reduced + Propanoyl-CoA  (cytosol)

10. Phosphoribosyl AMP cyclohydrolase, EC 3.5.4.19
   H+ + H2O + 1-(5-Phosphoribosyl)-AMP => 1-(5-Phosphoribosyl)-5-[(5-phosphoribosylamino)methylideneamino]imidazole-4-carboxamide  (cytosol)
   Genes: WP_038040246.1

11. Tryptophanase  L cysteine, EC 4.4.1.1, 4.4.1.28, 4.4.1.8
   L-Cysteine + H2O => H+ + Hydrogen sulfide + Ammonium + Pyruvate  (cytosol)
   Genes: WP_051914508.1

Subsystem: Amino acids and related molecules